Organism: Roseovarius litoreus. Proteins placed by automatic annotation (unreviewed entries).

Sub-pathway: IMP from hypoxanthine
Step 1 of 1: hypoxanthine phosphoribosyltransferase (EC 2.4.2.8). Genes: SAMN05443432_105152 (A0A1M7GUQ4)
  IMP + diphosphate = hypoxanthine + 5-phospho-alpha-D-ribose 1-diphosphate [RHEA:17973]
  GMP + diphosphate = guanine + 5-phospho-alpha-D-ribose 1-diphosphate [RHEA:25424]

Pathway: IMP biosynthesis via salvage pathway (purine metabolism) in Roseovarius litoreus.
